Organism: Brassica oleracea
Source: MapMan bin assignment (PLAZA 5.0)

Component LUX (2):
BolC3t19354H, BolC1t03259H

Component ELF3 (6):
BolC1t04237H, BolC3t17447H, BolC3t17448H, BolC4t27116H, BolC5t32947H, BolC8t51413H

Component ELF4 (12):
BolC6t39957H, BolC3t15052H, BolC6t38526H, BolC6t39736H, BolC2t09063H, BolC4t22358H, BolC4t22360H, BolC8t51934H, BolC3t15463H, BolC6t38585H, BolC4t28279H, BolC5t30291H

MapMan bin: Multi-process regulation > circadian clock system > evening element regulation > Evening Complex (EC)
Identifier: 27.1.6.3
Parent bin: Multi-process regulation > circadian clock system > evening element regulation
Child terms with annotated genes: Multi-process regulation > circadian clock system > evening element regulation > Evening Complex (EC) > component LUX (2); Multi-process regulation > circadian clock system > evening element regulation > Evening Complex (EC) > component ELF3 (6); Multi-process regulation > circadian clock system > evening element regulation > Evening Complex (EC) > component ELF4 (12)
